Organism: Mycolicibacterium smegmatis MC2 155. Proteins placed by automatic annotation (unreviewed entries).

Sub-pathway: FMN from riboflavin (ATP route)
Step 1 of 1: riboflavin kinase (EC 2.7.1.26); FAD synthase (EC 2.7.7.2). Genes: ribF (MSMEG_2653, A0QVQ2)
  riboflavin + ATP = FMN + ADP + H(+) [RHEA:14357]
  FMN + ATP + H(+) = FAD + diphosphate [RHEA:17237]

Pathway: FMN biosynthesis (cofactor biosynthesis) in Mycolicibacterium smegmatis MC2 155.
